A KEGG organism pathway
Organism: Shewanella halotolerans (Prokaryotes > Bacteria > other Gammaproteobacteria > Shewanella)
Projected from a reference pathway through KEGG orthologs, so not all of it need apply to this organism.
Only part of this genome's gene assignments is listed here.

Reactions
- Daidzin => Daidzein. Daidzin + H2O <=> Daidzein + beta-D-Glucose (R13051, EC 3.2.1.21). Catalysed by beta-glucosidase: K0H81_11330; beta-glucosidase: K0H81_11340.
- Genistin => Genistein. Genistin + H2O <=> Genistein + beta-D-Glucose (R13052, EC 3.2.1.21). Catalysed by beta-glucosidase: K0H81_11330; beta-glucosidase: K0H81_11340.
- Isoquercitrin => Quercetin. Isoquercitrin + H2O <=> Quercetin + beta-D-Glucose (R13065, EC 3.2.1.21). Catalysed by beta-glucosidase: K0H81_11330; beta-glucosidase: K0H81_11340.
- Naringenin 7-O-beta-D-glucoside => Naringenin. Naringenin 7-O-beta-D-glucoside + H2O <=> Naringenin + beta-D-Glucose (R13081, EC 3.2.1.21). Catalysed by beta-glucosidase: K0H81_11330; beta-glucosidase: K0H81_11340.

This pathway is Degradation of flavonoids - Shewanella halotolerans.
KEGG pathway shao00946
Class: Metabolism > Biosynthesis of other secondary metabolites
